Agmatine biosynthesis in Brenneria salicis ATCC 15712 = DSM 30166

Class: Amine and polyamine biosynthesis. Proteins placed by automatic annotation (unreviewed entries).

Sub-pathway: agmatine from L-arginine
Step 1 of 1: arginine decarboxylase (EC 4.1.1.19). Genes: speA (DES54_13337, A0A366I178)
  L-arginine + H(+) = agmatine + CO2 [RHEA:17641]
